Protein lipoylation via exogenous pathway in Fusarium austroafricanum

Class: Protein modification. Proteins placed by automatic annotation (unreviewed entries).

Other members. Genes: F53441_6697 (A0A8H4KHA3)
